Organism: Pelagerythrobacter rhizovicinus. Proteins placed by automatic annotation (unreviewed entries).

Sub-pathway: heme O from protoheme
Step 1 of 1: heme o synthase (EC 2.5.1.141). Genes: ctaB (ETX26_04520, A0A4Q2KN68)
  heme b + (2E,6E)-farnesyl diphosphate + H2O = Fe(II)-heme o + diphosphate [RHEA:28070]

Pathway: heme O biosynthesis (porphyrin-containing compound metabolism) in Pelagerythrobacter rhizovicinus.
